DNA replication in Aurantiacibacter rhizosphaerae

Class: Genetic information processing. Proteins placed by automatic annotation (unreviewed entries).

Member: ribonucleoside-diphosphate reductase (EC 1.17.4.1). Genes: GRF63_01805 (A0A844XA18), GRF63_01830 (A0A844XAE2)
  a 2'-deoxyribonucleoside 5'-diphosphate + [thioredoxin]-disulfide + H2O = a ribonucleoside 5'-diphosphate + [thioredoxin]-dithiol [RHEA:23252]
